Transport, extracellular in Vibrio alginolyticus NBRC 15630 ATCC 17749
Subsystem of EMBL GEMs Vibrio alginolyticus NBRC 15630 ATCC 17749, a genome-scale metabolic model of Vibrio alginolyticus NBRC 15630 ATCC 17749. It holds 41 reactions and 43 genes.
The model file names no subsystems; reactions are grouped by the subsystem or pathway that their identifiers have in BiGG, VMH, KEGG or MetaCyc, so a group may be only a fragment of its pathway.

1. Acetaldehyde reversible transport (ACALDt)
   Acetaldehyde [extracellular space] ⇌ Acetaldehyde [cytosol]
   Genes: none (spontaneous)

2. Adenine transport in via proton symport (ADEt2)
   Adenine [extracellular space] + H+ [extracellular space] → Adenine [cytosol] + H+ [cytosol]
   Genes: WP_005379335.1

3. L alanine reversible transport via proton symport (ALAt2r)
   L-Alanine [extracellular space] + H+ [extracellular space] ⇌ L-Alanine [cytosol] + H+ [cytosol]
   Genes: NAL94_RS20545 or NAL94_RS21145

4. Alanine-Sodium symporter (ALAt4)
   L-Alanine [extracellular space] + Sodium [extracellular space] → L-Alanine [cytosol] + Sodium [cytosol]
   Genes: WP_017820933.1

5. L-asparate transport via proton symport (3 H) (ASPt2_3)
   L-Aspartate [extracellular space] + 3 H+ [extracellular space] → L-Aspartate [cytosol] + 3 H+ [cytosol]
   Genes: WP_017820186.1

6. Benzoate transport (diffusion) (BZt)
   Benzoate [extracellular space] ⇌ Benzoate [cytosol]
   Genes: none (spontaneous)

7. Lysine/Cadaverine antiporter (CADVt)
   1,5-Diaminopentane [cytosol] + H+ [extracellular space] + L-Lysine [extracellular space] → H+ [cytosol] + L-Lysine [cytosol] + 1,5-Diaminopentane [extracellular space]
   Genes: WP_017821792.1

8. CO2 transporter via diffusion (CO2t)
   CO2 [extracellular space] ⇌ CO2 [cytosol]
   Genes: none (spontaneous)

9. Deoxyadenosine transport in via proton symport (DADNt2)
   Deoxyadenosine [extracellular space] + H+ [extracellular space] → Deoxyadenosine [cytosol] + H+ [cytosol]
   Genes: NAL94_RS11200

10. Deoxycytidine transport in via proton symport (DCYTt2)
   Deoxycytidine [extracellular space] + H+ [extracellular space] → Deoxycytidine [cytosol] + H+ [cytosol]
   Genes: NAL94_RS11200 or NAL94_RS05570

11. D lactate transport via proton symport (D_LACt2)
   H+ [extracellular space] + D-Lactate [extracellular space] ⇌ H+ [cytosol] + D-Lactate [cytosol]
   Genes: WP_005375111.1

12. Deoxyuridine transport in via proton symport (DURIt2)
   Deoxyuridine [extracellular space] + H+ [extracellular space] → Deoxyuridine [cytosol] + H+ [cytosol]
   Genes: NAL94_RS11200

13. Formate transport via diffusion (FORt)
   Formate [extracellular space] ⇌ Formate [cytosol]
   Genes: focA

14. Fumarate transport via proton symport (3 H) (FUMt2_3)
   Fumarate [extracellular space] + 3 H+ [extracellular space] → Fumarate [cytosol] + 3 H+ [cytosol]
   Genes: dcuC or WP_017820186.1

15. Glyceraldehyde facilitated diffusion (GLYALDt)
   D-Glyceraldehyde [extracellular space] ⇌ D-Glyceraldehyde [cytosol]
   Genes: NAL94_RS11345

16. Glycerol transport via channel (GLYCt)
   Glycerol [cytosol] ⇌ Glycerol [extracellular space]
   Genes: NAL94_RS11345

17. Glycine reversible transport via proton symport (GLYt2r)
   Glycine [extracellular space] + H+ [extracellular space] ⇌ Glycine [cytosol] + H+ [cytosol]
   Genes: NAL94_RS21145

18. Guanine reversible transport via proton symport (GUAt2r)
   Guanine [extracellular space] + H+ [extracellular space] → Guanine [cytosol] + H+ [cytosol]
   Genes: WP_005379335.1

19. H2O transport via diffusion (H2Ot)
   H2O [extracellular space] ⇌ H2O [cytosol]
   Genes: WP_017820794.1 (can also be spontaneous)

20. H2St
   Hydrogen sulfide [extracellular space] ⇌ Hydrogen sulfide [cytosol]
   Genes: none (spontaneous)

21. Potassium reversible transport  via proton symport (Kt2r)
   H+ [extracellular space] + Potassium [extracellular space] → H+ [cytosol] + Potassium [cytosol]
   Genes: NAL94_RS08040 or WP_017821575.1 or (NAL94_RS19075 and WP_017821849.1)

22. Lactose transport via proton symport (LCTSt)
   H+ [extracellular space] + Lactose [extracellular space] ⇌ H+ [cytosol] + Lactose [cytosol]

23. Malate transport via proton symport (3 H) (MALt2_3)
   3 H+ [extracellular space] + L-Malate [extracellular space] → 3 H+ [cytosol] + L-Malate [cytosol]
   Genes: WP_017820186.1

24. Maltopentaose transport via ABC system (MALTPTabc)
   ATP [cytosol] + H2O [cytosol] + Maltopentaose [extracellular space] → ADP [cytosol] + H+ [cytosol] + Maltopentaose [cytosol] + Phosphate [cytosol]
   Genes: NAL94_RS04195 and malK and malE and malG and WP_017821250.1

25. Maltotetraose transport via ABC system (MALTTTRabc), EC 3.6.3
   ATP [cytosol] + H2O [cytosol] + Maltotetraose [extracellular space] → ADP [cytosol] + H+ [cytosol] + Maltotetraose [cytosol] + Phosphate [cytosol]
   Genes: NAL94_RS04195 and malK and malE and malG and WP_017821250.1

26. Mannose-6-phosphate transport via phosphate antiport (MAN6Pt6_2)
   2 Phosphate [cytosol] + D-Mannose 6-phosphate [extracellular space] → D-Mannose 6-phosphate [cytosol] + 2 Phosphate [extracellular space]
   Genes: WP_021707729.1

27. Sodium proton antiporter  HNA is 11 (NAt3_1)
   Sodium [cytosol] + H+ [extracellular space] → H+ [cytosol] + Sodium [extracellular space]
   Genes: mnhG or NAL94_RS07415 or WP_005373320.1 or WP_005381672.1 or WP_017820359.1 or WP_017820360.1 or WP_017821771.1 or WP_042523615.1

28. Sodium proton antiporter (H:NA is 1.5) (NAt3_15)
   2 Sodium [cytosol] + 3 H+ [extracellular space] → 3 H+ [cytosol] + 2 Sodium [extracellular space]
   Genes: nhaB or WP_017821192.1

29. Ammonia reversible transport (NH4t)
   Ammonium [extracellular space] ⇌ Ammonium [cytosol]
   Genes: NAL94_RS10920 (can also be spontaneous)

30. NMN permease (NMNP)
   NMN [extracellular space] → NMN [cytosol]
   Genes: WP_017820308.1

31. O2 transport  diffusion (O2t)
   O2 [extracellular space] ⇌ O2 [cytosol]
   Genes: none (spontaneous)

32. Phosphate reversible transport via symport (PIt2r)
   H+ [extracellular space] + Phosphate [extracellular space] ⇌ H+ [cytosol] + Phosphate [cytosol]
   Genes: WP_005386418.1 or WP_017820251.1 or WP_017820620.1

33. L proline reversible transport via proton symport (PROt2r)
   H+ [extracellular space] + L-Proline [extracellular space] ⇌ H+ [cytosol] + L-Proline [cytosol]
   Genes: putP or WP_017820102.1

34. Na+/Proline-L symporter (PROt4)
   Sodium [extracellular space] + L-Proline [extracellular space] → Sodium [cytosol] + L-Proline [cytosol]
   Genes: putP

35. L-serine via sodium symport (SERt4)
   Sodium [extracellular space] + L-Serine [extracellular space] → Sodium [cytosol] + L-Serine [cytosol]
   Genes: WP_017820120.1

36. Succintate transport via proton symport (3 H) (SUCCt2_3)
   3 H+ [extracellular space] + Succinate [extracellular space] → 3 H+ [cytosol] + Succinate [cytosol]
   Genes: WP_017820186.1

37. Succinate transport via proton symport (SUCCt2r)
   H+ [extracellular space] + Succinate [extracellular space] ⇌ H+ [cytosol] + Succinate [cytosol]
   Genes: NAL94_RS20390

38. L-threonine  via sodium symport (THRt4)
   Sodium [extracellular space] + L-Threonine [extracellular space] → Sodium [cytosol] + L-Threonine [cytosol]
   Genes: WP_017820120.1

39. Uracil transport via facilated diffusion (URAt)
   Uracil [extracellular space] ⇌ Uracil [cytosol]
   Genes: NAL94_RS11900

40. Urea transport via facilitate diffusion (UREAt)
   Urea [extracellular space] ⇌ Urea [cytosol]
   Genes: NAL94_RS11345

41. Uridine transport in via proton symport (URIt2)
   H+ [extracellular space] + Uridine [extracellular space] → H+ [cytosol] + Uridine [cytosol]
   Genes: NAL94_RS11200 or NAL94_RS05570

Genes: WP_005379335.1, NAL94_RS20545, NAL94_RS21145, WP_017820933.1, WP_017820186.1, WP_017821792.1, NAL94_RS11200, NAL94_RS05570, WP_005375111.1, focA, dcuC, NAL94_RS11345, WP_017820794.1, NAL94_RS08040, WP_017821575.1, NAL94_RS19075, WP_017821849.1, NAL94_RS04195, malK, malE, malG, WP_017821250.1, WP_021707729.1, mnhG, NAL94_RS07415, WP_005373320.1, WP_005381672.1, WP_017820359.1, WP_017820360.1, WP_017821771.1, WP_042523615.1, nhaB, WP_017821192.1, NAL94_RS10920, WP_017820308.1, WP_005386418.1, WP_017820251.1, WP_017820620.1, putP, WP_017820102.1, WP_017820120.1, NAL94_RS20390, NAL94_RS11900